sucrose biosynthesis II

Organism: Quercus lobata
Source: ValleyoakCyc enzyme list, placed on PMN pathways by enzyme name (computationally predicted pathway/genome database)

Reaction steps:
1. a plant soluble heteroglycan + maltose <=> a plant soluble heteroglycan + D-glucopyranose (EC 2.4.1.25; RXN-14354)
   no enzyme is linked to this step in the database
2. D-glucopyranose + ATP => D-glucopyranose 6-phosphate + ADP + H+ (EC 2.7.1.1, 2.7.1.2; GLUCOKIN-RXN)
   enzyme: hexokinase, encoded by QL05P019749, QL06P037936, QL01P018141, QL01P018167, QL01P018218, QL02P011502, QL02P041388, QL02P094609
3. D-glucopyranose 6-phosphate <=> α-D-glucopyranose 1-phosphate (EC 5.4.2.2; PHOSPHOGLUCMUT-RXN)
   enzyme: phosphoglucomutase, encoded by QL08P055739, QL09P015187, QL11P006190, QL03P033645, QL03P033690, QL03P034037
4. a plant soluble heteroglycan + phosphate => a plant soluble heteroglycan + α-D-glucopyranose 1-phosphate (EC 2.4.1.1; RXN-14353)
   no enzyme is linked to this step in the database
   follows step 1
5. α-D-glucopyranose 1-phosphate + UTP + H+ <=> UDP-α-D-glucose + diphosphate (EC 2.7.7.64, 2.7.7.9; GLUC1PURIDYLTRANS-RXN)
   no enzyme is linked to this step in the database
   follows step 3
6. α-D-glucose 6-phosphate <=> β-D-fructofuranose 6-phosphate (EC 5.3.1.9; PGLUCISOM-RXN)
   enzyme: glucose-6-phosphate isomerase, encoded by QL05P059246, QL09P017286, QL02P008438
   follows step 2
7. UDP-α-D-glucose + β-D-fructofuranose 6-phosphate => sucrose 6F-phosphate + UDP + H+ (EC 2.4.1.14; SUCROSE-PHOSPHATE-SYNTHASE-RXN)
   enzyme: sucrose phosphate synthase, encoded by QL09P001383, QL02P021190, QL02P021201, QL02P090141
   follows step 5
8. sucrose 6F-phosphate + H2O => sucrose + phosphate (EC 3.1.3.24; SUCROSE-PHOSPHATASE-RXN)
   enzyme: sucrose phosphate phosphatase, encoded by QL04P049697, QL04P049703, QL07P026408, QL07P026439

Genes (25): QL05P019749, QL06P037936, QL01P018141, QL01P018167, QL01P018218, HXK3, HXK2, QL02P094609, QL08P055739, QL09P015187, QL11P006190, QL03P033645, QL03P033690, QL03P034037, QL05P059246, PGI1, QL02P008438, ATSPS4F, QL02P021190, QL02P021201, QL02P090141, QL04P049697, QL04P049703, QL07P026408, QL07P026439

Identifier: PWY-7238
Synonyms: sucrose biosynthesis II (from starch degradation intermediates); sucrose biosynthesis II (plant cytosol)
Pathway class: Sucrose Biosynthesis
Linked pathways: maltose -> TRANS-RXN-239 -> starch degradation II; D-glucopyranose -> starch degradation II -> glucose [in] => glucose [out]
Expected taxonomic range: Viridiplantae
Evidence in the reference record: experimental
References: PMID 16661543, 17080591, 20696445, 14996213, 23393426, 16640603, 16980562

Summary (from the reference record of this pathway):
General Background Sucrose is an important disaccharide in plants and plays a major role in moving carbon through the plant via the phloem from "source" tissues such as photosynthesizing leaves to "sink" tissues such as roots [PMID 23393426]. In the light, triose phosphate, the product of photosynthetic carbon fixation, is transported from the chloroplast into the cytoplasm where it is transformed to hexose phosphate by enzymes of the gluconeogenesis pathway. These hexoses are then used in sucrose biosynthesis. However, as shown in this pathway, sucrose is also produced from the degradation of starch reserves using maltose and β-D-glucopyranose exported from the chloroplast [PMID 23393426]. About This Pathway During starch breakdown in the chloroplast, maltose and β-D-glucopyranose are liberated through a cascade of different enzymatic reactions. maltose can then be transported to the cytosol via MEX1 while β-D-glucopyranose can be transported by pGlcT. In the cytosol, the maltose is used by DPE2 to attach glucosyl units to the poorly defined class of compounds referred to as Soluble HeteroGlycans (SHG). This liberates one glucose directly, but PHS2 can also liberate the deposited glucose from SHG in the form of α-D-glucopyranose 1-phosphate [PMID 16980562, 23393426, 16640603]. This can then be used in a series of reactions shared with the other sucrose biosynthesis pathway. Namely, α-D-glucopyranose 1-phosphate can be converted to UDP-α-D-glucose and then sucrose via a sucrose 6F-phosphate intermediate. Meanwhile, the β-D-glucopyranose derived from starch degradation can be converted to β-D-glucose 6-phosphate vias the activity of cytosolic hexokinase. This product can also then be funneled toward the production of α-D-glucopyranose 1-phosphate via the activity of a phosphoglucomutase. There is another enzyme that can form sucrose - EC 2.4.1.13, sucrose synthase. However, the name of this latter enzyme is misleading, since it has been shown that under most physiological conditions it catalyzes a sucrose cleavage reaction, and is thus involved in sucrose degradation (see sucrose degradation II (sucrose synthase)).
